Complex: Predicted complex GPRC5A-LYN-NF2
Organism: Homo sapiens
Complex Portal accession: CPX-25705

Components:
- LYN (Tyrosine-protein kinase Lyn, UniProt P07948)
- NF2 (Merlin, UniProt P35240)
- GPRC5A (Retinoic acid-induced protein 3, UniProt Q8NFJ5)

hu.MAP: huMAP3_04452.1
Evidence: machine learning method evidence used in automatic assertion (ECO:0008004)